Glutamate metabolism in Acetonema longum DSM 6540
Subsystem of AGORA2 Acetonema longum DSM 6540, a genome-scale metabolic model of Acetonema longum DSM 6540, version 2.01. It holds 7 reactions and 11 genes.

reaction | equation | compartment | EC | gene rule | PMID
4-aminobutyrate transaminase | 4-Aminobutanoate + 2-Oxoglutarate ⇌ L-glutamate + Succinic semialdehyde | cytosol | 2.6.1.19 | - | -
Glutamine Synthetase | ATP + L-glutamate + Ammonium → ADP + L-glutamine + H+ + phosphate | cytosol | 6.3.1.2 | ALO_RS17355 | -
glutaminase | L-glutamine + H2O → L-glutamate + Ammonium | cytosol | 1.4.1.13, 1.4.7.1, 3.5.1.2, 3.5.1.38, 4.3.3.6, 6.3.4.2, 6.3.5.2, 6.3.5.4, 6.3.5.5 | ALO_RS09100 | -
glutamate dehydrogenase (NADP) | L-glutamate + H2O + NADP+ ⇌ 2-Oxoglutarate + H+ + NADPH + Ammonium | cytosol | 1.4.1.4 | ALO_RS00420 | -
D-alanine transaminase | 2-Oxoglutarate + D-alanine ⇌ D-Glutamate + Pyruvate | cytosol | 2.6.1.21 | ALO_RS20125 | -
glutamate racemase | D-Glutamate ⇌ L-glutamate | cytosol | 5.1.1.3 | ALO_RS01480 | -
L-Glutamate:NADP+ oxidoreductase (transaminating) | 2 L-glutamate + NADP+ ⇌ 2-Oxoglutarate + L-glutamine + H+ + NADPH | cytosol | 1.4.1.13 | ALO_RS08800 and (ALO_RS15990 or ALO_RS08795 or ALO_RS00130 or ALO_RS18620 or ALO_RS01855) | -